CMP-3-deoxy-D-manno-octulosonate biosynthesis in Massilia eburnea

Class: Nucleotide-sugar biosynthesis. Proteins placed by automatic annotation (unreviewed entries).

Sub-pathway: CMP-3-deoxy-D-manno-octulosonate from 3-deoxy-D-manno-octulosonate and CTP
Step 1 of 1: 3-deoxy-manno-octulosonate cytidylyltransferase (EC 2.7.7.38). Genes: kdsB (GM658_08635, A0A6L6QEX1)
  3-deoxy-alpha-D-manno-oct-2-ulosonate + CTP = CMP-3-deoxy-beta-D-manno-octulosonate + diphosphate [RHEA:23448]
